Organism: Coemansia reversa NRRL 1564. Proteins placed by automatic annotation (unreviewed entries).

Sub-pathway: L-glutamate from 2-oxoglutarate and L-glutamine (NAD(+) route)
Step 1 of 1: glutamate synthase (NADH) (EC 1.4.1.14). Genes: COEREDRAFT_9260 (A0A2G5B969)
  2 L-glutamate + NAD(+) = L-glutamine + 2-oxoglutarate + NADH + H(+) [RHEA:13753]

Pathway: L-glutamate biosynthesis via GLT pathway (amino-acid biosynthesis) in Coemansia reversa NRRL 1564.
